A KEGG organism pathway
Organism: Thermobifida fusca (Prokaryotes > Bacteria > Actinomycetota > Thermobifida)
The steps and any description are KEGG's general ones. This genome's genes are matched to them by orthology.

[Reaction sequence 1]
1) Acetyl-CoA + Oxaloacetate <=> Citrate. Citrate + CoA <=> Acetyl-CoA + H2O + Oxaloacetate (R00351, EC 2.3.3.1). Catalysed by citrate synthase: Tfu_0247.
2) Citrate <=> Isocitrate. Citrate <=> cis-Aconitate + H2O (R01325, EC 4.2.1.3). Catalysed by aconitate hydratase A / 2-methylisocitrate dehydratase: Tfu_1925. Then: Isocitrate <=> cis-Aconitate + H2O (R01900, EC 4.2.1.3). Catalysed by aconitate hydratase A / 2-methylisocitrate dehydratase: Tfu_1925. Alternatively: Citrate <=> Isocitrate (R01324, EC 4.2.1.3). Catalysed by aconitate hydratase A / 2-methylisocitrate dehydratase: Tfu_1925.
3) Isocitrate => 2-Oxoglutarate. Isocitrate + NADP+ <=> Oxalosuccinate + NADPH + H+ (R01899, EC 1.1.1.42). Catalysed by isocitrate dehydrogenase: Tfu_2568. Then: Oxalosuccinate <=> 2-Oxoglutarate + CO2 (R00268, EC 1.1.1.42). Catalysed by isocitrate dehydrogenase: Tfu_2568. Alternatively: Isocitrate + NADP+ <=> 2-Oxoglutarate + CO2 + NADPH + H+ (R00267, EC 1.1.1.42). Catalysed by isocitrate dehydrogenase: Tfu_2568.
4) 2-Oxoglutarate + Enzyme N6-(lipoyl)lysine => [Dihydrolipoyllysine-residue succinyltransferase] S-succinyldihydrolipoyllysine. 2-Oxoglutarate + Thiamin diphosphate <=> 3-Carboxy-1-hydroxypropyl-ThPP + CO2 (R00621, EC 1.2.4.2). Catalysed by multifunctional 2-oxoglutarate metabolism enzyme: Tfu_0566. Then: 3-Carboxy-1-hydroxypropyl-ThPP + Enzyme N6-(lipoyl)lysine <=> [Dihydrolipoyllysine-residue succinyltransferase] S-succinyldihydrolipoyllysine + Thiamin diphosphate (R03316, EC 1.2.4.2). Catalysed by multifunctional 2-oxoglutarate metabolism enzyme: Tfu_0566. Alternatively: 2-Oxoglutarate + Enzyme N6-(lipoyl)lysine <=> [Dihydrolipoyllysine-residue succinyltransferase] S-succinyldihydrolipoyllysine + CO2 (R01700, EC 1.2.4.2). Catalysed by multifunctional 2-oxoglutarate metabolism enzyme: Tfu_0566.
5) [Dihydrolipoyllysine-residue succinyltransferase] S-succinyldihydrolipoyllysine <=> Succinyl-CoA + Enzyme N6-(dihydrolipoyl)lysine. Succinyl-CoA + Enzyme N6-(dihydrolipoyl)lysine <=> CoA + [Dihydrolipoyllysine-residue succinyltransferase] S-succinyldihydrolipoyllysine (R02570, EC 2.3.1.61). Catalysed by multifunctional 2-oxoglutarate metabolism enzyme: Tfu_0566.
6) Enzyme N6-(dihydrolipoyl)lysine <=> Enzyme N6-(lipoyl)lysine. Enzyme N6-(dihydrolipoyl)lysine + NAD+ <=> Enzyme N6-(lipoyl)lysine + NADH + H+ (R07618, EC 1.8.1.4). Catalysed by dihydrolipoyl dehydrogenase: Tfu_0994.
* Alternative to steps 4-5: 2-Oxoglutarate <=> Succinyl-CoA. 2 Reduced ferredoxin + Succinyl-CoA + CO2 + 2 H+ <=> 2 Oxidized ferredoxin + 2-Oxoglutarate + CoA (R01197, EC 1.2.7.11, 1.2.7.3). Catalysed by 2-oxoglutarate/2-oxoacid ferredoxin oxidoreductase subunit alpha: Tfu_2674; 2-oxoglutarate/2-oxoacid ferredoxin oxidoreductase subunit beta: Tfu_2675.
7) Succinyl-CoA <=> Succinate. ATP + Succinate + CoA <=> ADP + Orthophosphate + Succinyl-CoA (R00405, EC 6.2.1.5). Catalysed by succinyl-CoA synthetase alpha subunit: Tfu_2576; succinyl-CoA synthetase beta subunit: Tfu_2577.
8) Succinate <=> Fumarate. Quinone + Succinate <=> Hydroquinone + Fumarate (R02164, EC 1.3.5.1). Catalysed by succinate dehydrogenase flavoprotein subunit: Tfu_2452; succinate dehydrogenase iron-sulfur subunit: Tfu_2451; succinate dehydrogenase cytochrome b subunit: Tfu_2453.
9) Fumarate <=> (S)-Malate. (S)-Malate <=> Fumarate + H2O (R01082, EC 4.2.1.2). Catalysed by fumarate hydratase, class II: Tfu_0459.
10) (S)-Malate <=> Oxaloacetate. (S)-Malate + NAD+ <=> Oxaloacetate + NADH + H+ (R00342, EC 1.1.1.37). Catalysed by malate dehydrogenase: Tfu_0092.

[Reaction sequence 2]
1) Pyruvate + Thiamin diphosphate => 2-(alpha-Hydroxyethyl)thiamine diphosphate. Pyruvate + Thiamin diphosphate <=> 2-(alpha-Hydroxyethyl)thiamine diphosphate + CO2 (R00014, EC 1.2.4.1). Catalysed by pyruvate dehydrogenase E1 component subunit alpha: Tfu_3049; pyruvate dehydrogenase E1 component subunit beta: Tfu_3050.
2) 2-(alpha-Hydroxyethyl)thiamine diphosphate + Enzyme N6-(lipoyl)lysine <=> [Dihydrolipoyllysine-residue acetyltransferase] S-acetyldihydrolipoyllysine + Thiamin diphosphate (R03270, EC 1.2.4.1). Catalysed by pyruvate dehydrogenase E1 component subunit alpha: Tfu_3049; pyruvate dehydrogenase E1 component subunit beta: Tfu_3050.
3) [Dihydrolipoyllysine-residue acetyltransferase] S-acetyldihydrolipoyllysine <=> Acetyl-CoA + Enzyme N6-(dihydrolipoyl)lysine. Acetyl-CoA + Enzyme N6-(dihydrolipoyl)lysine <=> CoA + [Dihydrolipoyllysine-residue acetyltransferase] S-acetyldihydrolipoyllysine (R02569, EC 2.3.1.12). Catalysed by pyruvate dehydrogenase E2 component (dihydrolipoyllysine-residue acetyltransferase): Tfu_0993, Tfu_3051.
* Alternative to steps 1-3: Pyruvate => Acetyl-CoA. Pyruvate + CoA + NAD+ <=> Acetyl-CoA + CO2 + NADH + H+ (R00209, EC 1.2.1.104). Catalysed by pyruvate dehydrogenase E1 component subunit alpha: Tfu_3049; pyruvate dehydrogenase E1 component subunit beta: Tfu_3050; dihydrolipoyl dehydrogenase: Tfu_0994; pyruvate dehydrogenase E2 component (dihydrolipoyllysine-residue acetyltransferase): Tfu_0993, Tfu_3051. Alternatively: 2 Reduced ferredoxin + Acetyl-CoA + CO2 + 2 H+ <=> 2 Oxidized ferredoxin + Pyruvate + CoA (R01196, EC 1.2.7.11). Catalysed by 2-oxoglutarate/2-oxoacid ferredoxin oxidoreductase subunit alpha: Tfu_2674; 2-oxoglutarate/2-oxoacid ferredoxin oxidoreductase subunit beta: Tfu_2675.
4) Enzyme N6-(dihydrolipoyl)lysine <=> Enzyme N6-(lipoyl)lysine. Reaction R07618 (Tfu_0994), as in step 6 of reaction sequence 1.

[Further reactions]
* Oxaloacetate => Phosphoenolpyruvate. GTP + Oxaloacetate <=> GDP + Phosphoenolpyruvate + CO2 (R00431, EC 4.1.1.32). Catalysed by phosphoenolpyruvate carboxykinase (GTP): Tfu_0083.
* Oxaloacetate => Phosphoenolpyruvate. ITP + Oxaloacetate <=> IDP + Phosphoenolpyruvate + CO2 (R00726, EC 4.1.1.32). Catalysed by phosphoenolpyruvate carboxykinase (GTP): Tfu_0083.

The pathway described above: Citrate cycle (TCA cycle) - Thermobifida fusca
KEGG pathway tfu00020
Class: Metabolism > Carbohydrate metabolism

[Modules complete in this genome]
* Citrate cycle, first carbon oxidation, oxaloacetate => 2-oxoglutarate (M00010)
* Citrate cycle, second carbon oxidation, 2-oxoglutarate => oxaloacetate (M00011)
* Gluconeogenesis, oxaloacetate => fructose-6P (M00003)
* Citrate cycle (TCA cycle, Krebs cycle) (M00009)
* Pyruvate oxidation, pyruvate => acetyl-CoA (M00307)
